Pathway: Oxidative phosphorylation - Mesoplasma melaleucae
KEGG pathway eml00190
Organism: Mesoplasma melaleucae (Prokaryotes > Bacteria > Mycoplasmatota > Mesoplasma)
The steps and any description are KEGG's general ones. This genome's genes are matched to them by orthology.
Only part of this genome's gene assignments is listed here.
Class: Metabolism > Energy metabolism

Genes
* ppa (EMELA_v1c07500): inorganic pyrophosphatase [K01507; EC 3.6.1.1]
* atpB (EMELA_v1c01330): F-type H+-transporting ATPase subunit a [K02108]
* atpF (EMELA_v1c01350): F-type H+-transporting ATPase subunit b [K02109]
* atpE (EMELA_v1c01340): F-type H+-transporting ATPase subunit c [K02110]
* atpA (EMELA_v1c01370): F-type H+/Na+-transporting ATPase subunit alpha [K02111; EC 7.1.2.2, 7.2.2.1]
* atpD (EMELA_v1c01390): F-type H+/Na+-transporting ATPase subunit beta [K02112; EC 7.1.2.2, 7.2.2.1]
* atpH (EMELA_v1c01360): F-type H+-transporting ATPase subunit delta [K02113]
* atpC (EMELA_v1c01400): F-type H+-transporting ATPase subunit epsilon [K02114]
* atpG (EMELA_v1c01380): F-type H+-transporting ATPase subunit gamma [K02115]

Modules complete in this genome
* F-type ATPase, prokaryotes and chloroplasts (M00157)
